Glycerophospholipid metabolism in Gellertiella hungarica

Class: Membrane lipid metabolism. Proteins placed by automatic annotation (unreviewed entries).

Member: glycerol-3-phosphate dehydrogenase [NAD(P)(+)] (EC 1.1.1.94); glycerol-3-phosphate dehydrogenase (NAD(+)) (EC 1.1.1.8). Genes: gpsA (GGR23_002436, A0A7W6J5M9)
  sn-glycerol 3-phosphate + NAD(+) = dihydroxyacetone phosphate + NADH + H(+) [RHEA:11092]
  sn-glycerol 3-phosphate + NADP(+) = dihydroxyacetone phosphate + NADPH + H(+) [RHEA:11096]
